A KEGG organism pathway
Organism: Streptococcus dysgalactiae subsp. equisimilis RE378 (Prokaryotes > Bacteria > Bacilli > Streptococcus)
The steps and any description are KEGG's general ones. This genome's genes are matched to them by orthology.

Reactions:
  Catechol => 2-Hydroxymuconate semialdehyde. Catechol + Oxygen <=> 2-Hydroxymuconate semialdehyde (R00816, EC 1.13.11.2). Catalysed by catechol 2,3-dioxygenase: GGS_1904.
  3-Oxoadipyl-CoA => Succinyl-CoA + Acetyl-CoA. Succinyl-CoA + Acetyl-CoA <=> CoA + 3-Oxoadipyl-CoA (R00829, EC 2.3.1.16). Catalysed by acetyl-CoA acyltransferase: GGS_1464.
  3-Hydroxypimeloyl-CoA => 3-Oxopimeloyl-CoA. 3-Hydroxypimeloyl-CoA + NAD+ <=> 3-Oxopimeloyl-CoA + NADH + H+ (R05305, EC 1.1.1.35). Catalysed by 3-hydroxyacyl-CoA dehydrogenase: GGS_1465.
  3-Oxopimeloyl-CoA => Glutaryl-CoA. 3-Oxopimeloyl-CoA + CoA <=> Glutaryl-CoA + Acetyl-CoA (R05586, EC 2.3.1.16). Catalysed by acetyl-CoA acyltransferase: GGS_1464.
  Acetoacetyl-CoA => Acetyl-CoA. 2 Acetyl-CoA <=> CoA + Acetoacetyl-CoA (R00238, EC 2.3.1.16, 2.3.1.9). Catalysed by acetyl-CoA C-acetyltransferase: GGS_0536, atoB (GGS_1533); acetyl-CoA acyltransferase: GGS_1464.
  3-Sulfocatechol => 2-Hydroxymuconate. 3-Sulfocatechol + Oxygen + H2O <=> 2-Hydroxymuconate + Sulfite (R07795, EC 1.13.11.2). Catalysed by catechol 2,3-dioxygenase: GGS_1904.

This pathway is Benzoate degradation - Streptococcus dysgalactiae subsp. equisimilis RE378.
KEGG pathway sda00362
Class: Metabolism > Xenobiotics biodegradation and metabolism
